Cell Envelope Biosynthesis in Mycobacterium conspicuum DSM 44136
Subsystem of EMBL GEMs Mycobacterium conspicuum DSM 44136, a genome-scale metabolic model of Mycobacterium conspicuum DSM 44136. It holds 60 reactions and 52 genes.
The model file names no subsystems; reactions are grouped by the subsystem or pathway that their identifiers have in BiGG, VMH, KEGG or MetaCyc, so a group may be only a fragment of its pathway.

- H+ + Malonyl-[acyl-carrier protein] + Palmitoyl-ACP (n-C16:0ACP) → 3-Oxooctadecanoyl-[acyl-carrier protein] + Acyl carrier protein + CO2 in the cytosol. 3-oxoacyl-[acyl-carrier-protein] synthase (n-C18:0) (EC 2.3.1.41), no gene assigned.
- 3-Oxooctadecanoyl-[acyl-carrier protein] + H+ + Nicotinamide adenine dinucleotide phosphate - reduced ⇌ (R)-3-Hydroxyoctadecanoyl-[acyl-carrier protein] + Nicotinamide adenine dinucleotide phosphate in the cytosol. 3-oxoacyl-[acyl-carrier-protein] reductase (n-C18:0) (EC 1.1.1.100), encoded by WP_071509269.1 or WP_085234730.1 or WP_085234981.1 or WP_085235943.1 or WP_085236422.1.
- (R)-3-Hydroxyoctadecanoyl-[acyl-carrier protein] → H2O + Trans-octadec-2-enoyl-[acyl-carrier protein] in the cytosol. 3-hydroxyacyl-[acyl-carrier-protein] dehydratase (n-C18:0) (EC 4.2.1.61), no gene assigned.
- H+ + Nicotinamide adenine dinucleotide - reduced + Trans-octadec-2-enoyl-[acyl-carrier protein] → Nicotinamide adenine dinucleotide + Octadecanoyl-ACP (n-C18:0ACP) in the cytosol. Enoyl-[acyl-carrier-protein] reductase (NADH) (n-C18:0) (EC 1.3.1.9), encoded by WP_085234828.1.
- 2 D-Alanine + ATP ⇌ ADP + D-Alanyl-D-alanine + H+ + Phosphate in the cytosol. D-alanine-D-alanine ligase (reversible) (EC 6.3.2.4), encoded by WP_085232180.1.
- D-Alanyl-D-alanine + ATP + UDP-N-acetylmuramoyl-L-alanyl-D-gamma-glutamyl-meso-2,6-diaminopimelate → ADP + H+ + Phosphate + UDP-N-acetylmuramoyl-L-alanyl-D-glutamyl-meso-2,6-diaminopimeloyl-D-alanyl-D-alanine in the cytosol. UDP-N-acetylmuramoyl-L-alanyl-D-glutamyl-meso-2,6-diaminopimeloyl-D-alanyl-D-alanine synthetase (EC 6.3.2.10), encoded by WP_085232966.1.
- Undecaprenyl phosphate + UDP-N-acetylmuramoyl-L-alanyl-D-glutamyl-meso-2,6-diaminopimeloyl-D-alanyl-D-alanine → Undecaprenyl-diphospho-N-acetylmuramoyl-L-alanyl-D-glutamyl-meso-2,6-diaminopimeloyl-D-alanyl-D-alanine + UMP in the cytosol. Phospho-N-acetylmuramoyl-pentapeptide-transferase (meso-2,6-diaminopimelate) (EC 2.7.8.13), encoded by WP_085232965.1.
- UDP-N-acetyl-D-glucosamine + Undecaprenyl-diphospho-N-acetylmuramoyl-L-alanyl-D-glutamyl-meso-2,6-diaminopimeloyl-D-alanyl-D-alanine → H+ + Undecaprenyl-diphospho-N-acetylmuramoyl-(N-acetylglucosamine)-L-ala-D-glu-meso-2,6-diaminopimeloyl-D-ala-D-ala + UDP in the cytosol. UDP-N-acetylglucosamine-N-acetylmuramyl-(pentapeptide)pyrophosphoryl-undecaprenol N-acetylglucosamine transferase (EC 2.4.1.227), encoded by WP_085232962.1.
- Undecaprenyl-diphospho-N-acetylmuramoyl-(N-acetylglucosamine)-L-ala-D-glu-meso-2,6-diaminopimeloyl-D-ala-D-ala [cytosol] ⇌ Undecaprenyl-diphospho-N-acetylmuramoyl-(N-acetylglucosamine)-L-ala-D-glu-meso-2,6-diaminopimeloyl-D-ala-D-ala [extracellular space]. PBP substrate translocator, encoded by WP_085231010.1.
- Ethanolamine → Acetaldehyde + Ammonium in the cytosol. Ethanolamine ammonia-lyase (EC 4.3.1.7), no gene assigned.
- ATP [cytosol] + Coenzyme A [cytosol] + Decanoate (n-C10:0) [periplasm] + H+ [periplasm] → AMP [cytosol] + Decanoyl-CoA (n-C10:0CoA) [cytosol] + H+ [cytosol] + Diphosphate [cytosol]. Fatty-acid-CoA ligase (decanoate transport via vectoral Co-A coupling), encoded by WP_062906394.1 or WP_085231136.1 or WP_085231349.1 or WP_085231608.1 or WP_085231872.1 or WP_085232113.1 or WP_085234788.1 or WP_085234865.1 or WP_085234998.1 or WP_085235947.1 or WP_085236669.1.
- Decanoyl-CoA (n-C10:0CoA) + H2O → Coenzyme A + Decanoate (n-C10:0) + H+ in the cytosol. Fatty-acid-CoA thioesterase (decanoate) (EC 3.1.2.2), encoded by WP_081235403.1 or WP_085232036.1.
- ATP [cytosol] + Coenzyme A [cytosol] + Dodecanoate (n-C12:0) [periplasm] + H+ [periplasm] → AMP [cytosol] + Dodecanoyl-CoA (n-C12:0CoA) [cytosol] + H+ [cytosol] + Diphosphate [cytosol]. Fatty-acid-CoA ligase (dodecanoate transport via vectoral Co-A coupling), encoded by WP_062906394.1 or WP_085231136.1 or WP_085231349.1 or WP_085231608.1 or WP_085231872.1 or WP_085232113.1 or WP_085234788.1 or WP_085234865.1 or WP_085234998.1 or WP_085235947.1 or WP_085236669.1.
- Dodecanoyl-CoA (n-C12:0CoA) + H2O → Coenzyme A + Dodecanoate (n-C12:0) + H+ in the cytosol. Fatty-acid-CoA thioesterase (dodecanoate) (EC 3.1.2.2), encoded by WP_081235403.1 or WP_085232036.1.
- ATP [cytosol] + Coenzyme A [cytosol] + H+ [periplasm] + Tetradecanoate (n-C14:0) [periplasm] → AMP [cytosol] + H+ [cytosol] + Diphosphate [cytosol] + Tetradecanoyl-CoA (n-C14:0CoA) [cytosol]. Fatty-acid-CoA ligase (tetradecanoate transport via vectoral Co-A coupling), encoded by WP_062906394.1 or WP_085231136.1 or WP_085231349.1 or WP_085231608.1 or WP_085231872.1 or WP_085232113.1 or WP_085234788.1 or WP_085234865.1 or WP_085234998.1 or WP_085235947.1 or WP_085236669.1.
- H2O + Tetradecanoyl-CoA (n-C14:0CoA) → Coenzyme A + H+ + Tetradecanoate (n-C14:0) in the cytosol. Fatty-acid-CoA thioesterase (tetradecanoate) (EC 3.1.2.2), encoded by WP_081235403.1 or WP_085232036.1 or WP_085235154.1.
- ATP [cytosol] + Coenzyme A [cytosol] + H+ [periplasm] + Tetradecenoate (n-C14:1) [periplasm] → AMP [cytosol] + H+ [cytosol] + Diphosphate [cytosol] + Tetradecenoyl-CoA (n-C14:1CoA) [cytosol]. Fatty-acid-CoA ligase (tetradecenoate transport via vectoral Co-A coupling), encoded by WP_062906394.1 or WP_085231136.1 or WP_085231349.1 or WP_085231608.1 or WP_085231872.1 or WP_085232113.1 or WP_085234788.1 or WP_085234865.1 or WP_085234998.1 or WP_085235947.1 or WP_085236669.1.
- H2O + Tetradecenoyl-CoA (n-C14:1CoA) → Coenzyme A + H+ + Tetradecenoate (n-C14:1) in the cytosol. Fatty-acid-CoA thioesterase (tetradecenoate), encoded by WP_081235403.1 or WP_085232036.1.
- ATP [cytosol] + Coenzyme A [cytosol] + H+ [periplasm] + Hexadecanoate (n-C16:0) [periplasm] → AMP [cytosol] + H+ [cytosol] + Palmitoyl-CoA (n-C16:0CoA) [cytosol] + Diphosphate [cytosol]. Fatty-acid-CoA ligase (hexadecanoate transport via vectoral Co-A coupling), encoded by WP_062906394.1 or WP_085231136.1 or WP_085231349.1 or WP_085231608.1 or WP_085231872.1 or WP_085232113.1 or WP_085234788.1 or WP_085234865.1 or WP_085234998.1 or WP_085235947.1 or WP_085236669.1.
- H2O + Palmitoyl-CoA (n-C16:0CoA) → Coenzyme A + H+ + Hexadecanoate (n-C16:0) in the cytosol. Fatty-acid-CoA thioesterase (hexadecanoate) (EC 3.1.2.22), encoded by WP_081235403.1 or WP_085232036.1 or WP_085235154.1.
- ATP [cytosol] + Coenzyme A [cytosol] + H+ [periplasm] + Hexadecenoate (n-C16:1) [periplasm] → AMP [cytosol] + H+ [cytosol] + Hexadecenoyl-CoA (n-C16:1CoA) [cytosol] + Diphosphate [cytosol]. Fatty-acid-CoA ligase (hexadecenoate transport via vectoral Co-A coupling), encoded by WP_062906394.1 or WP_085231136.1 or WP_085231349.1 or WP_085231608.1 or WP_085231872.1 or WP_085232113.1 or WP_085234788.1 or WP_085234865.1 or WP_085234998.1 or WP_085235947.1 or WP_085236669.1.
- H2O + Hexadecenoyl-CoA (n-C16:1CoA) → Coenzyme A + H+ + Hexadecenoate (n-C16:1) in the cytosol. Fatty-acid-CoA thioesterase (hexadecenoate), encoded by WP_081235403.1 or WP_085232036.1.
- ATP [cytosol] + Coenzyme A [cytosol] + H+ [periplasm] + Octadecanoate (n-C18:0) [periplasm] → AMP [cytosol] + H+ [cytosol] + Diphosphate [cytosol] + Stearoyl-CoA (n-C18:0CoA) [cytosol]. Fatty-acid-CoA ligase (octadecanoate transport via vectoral Co-A coupling), encoded by WP_062906394.1 or WP_085231136.1 or WP_085231349.1 or WP_085231608.1 or WP_085231872.1 or WP_085232113.1 or WP_085234788.1 or WP_085234865.1 or WP_085234998.1 or WP_085235947.1 or WP_085236669.1.
- H2O + Stearoyl-CoA (n-C18:0CoA) → Coenzyme A + H+ + Octadecanoate (n-C18:0) in the cytosol. Fatty-acid-CoA thioesterase (octadecanoate) (EC 3.1.2.2), encoded by WP_081235403.1 or WP_085232036.1 or WP_085235154.1.
- ATP [cytosol] + Coenzyme A [cytosol] + H+ [periplasm] + Octadecenoate (n-C18:1) [periplasm] → AMP [cytosol] + H+ [cytosol] + Octadecenoyl-CoA (n-C18:1CoA) [cytosol] + Diphosphate [cytosol]. Fatty-acid-CoA ligase (octadecenoate transport via vectoral Co-A coupling), encoded by WP_062906394.1 or WP_085231136.1 or WP_085231349.1 or WP_085231608.1 or WP_085231872.1 or WP_085232113.1 or WP_085234788.1 or WP_085234865.1 or WP_085234998.1 or WP_085235947.1 or WP_085236669.1.
- H2O + Octadecenoyl-CoA (n-C18:1CoA) → Coenzyme A + H+ + Octadecenoate (n-C18:1) in the cytosol. Fatty-acid-CoA thioesterase (octadecenoate), encoded by WP_081235403.1 or WP_085232036.1.
- ATP [cytosol] + Coenzyme A [cytosol] + H+ [periplasm] + Hexanoate (n-C6:0) [periplasm] → AMP [cytosol] + H+ [cytosol] + Hexanoyl-CoA (n-C6:0CoA) [cytosol] + Diphosphate [cytosol]. Fatty-acid-CoA ligase (hexanoate transport via vectoral Co-A coupling), encoded by WP_062906394.1 or WP_085231136.1 or WP_085231349.1 or WP_085231608.1 or WP_085231872.1 or WP_085232113.1 or WP_085234788.1 or WP_085234865.1 or WP_085234998.1 or WP_085235947.1 or WP_085236669.1.
- H2O + Hexanoyl-CoA (n-C6:0CoA) → Coenzyme A + H+ + Hexanoate (n-C6:0) in the cytosol. Fatty-acid-CoA thioesterase (hexanoate), encoded by WP_081235403.1 or WP_085232036.1.
- ATP [cytosol] + Coenzyme A [cytosol] + H+ [periplasm] + Octanoate (n-C8:0) [periplasm] → AMP [cytosol] + H+ [cytosol] + Octanoyl-CoA (n-C8:0CoA) [cytosol] + Diphosphate [cytosol]. Fatty-acid-CoA ligase (octanoate transport via vectoral Co-A coupling), encoded by WP_062906394.1 or WP_085231136.1 or WP_085231349.1 or WP_085231608.1 or WP_085231872.1 or WP_085232113.1 or WP_085234788.1 or WP_085234865.1 or WP_085234998.1 or WP_085235947.1 or WP_085236669.1.
- H2O + Octanoyl-CoA (n-C8:0CoA) → Coenzyme A + H+ + Octanoate (n-C8:0) in the cytosol. Fatty-acid-CoA thioesterase (octanoate), encoded by WP_081235403.1 or WP_085232036.1.
- Acetyl-CoA + D-Glucosamine 1-phosphate → N-Acetyl-D-glucosamine 1-phosphate + Coenzyme A + H+ in the cytosol. Glucosamine-1-phosphate N-acetyltransferase (EC 2.3.1.157), encoded by WP_085233648.1.
- N-Acetyl-D-glucosamine 1-phosphate + H+ + UTP → Diphosphate + UDP-N-acetyl-D-glucosamine in the cytosol. UDP-N-acetylglucosamine diphosphorylase (EC 2.7.7.23), encoded by WP_085233648.1.
- Phosphoenolpyruvate + UDP-N-acetyl-D-glucosamine → Phosphate + UDP-N-acetyl-3-O-(1-carboxyvinyl)-D-glucosamine in the cytosol. UDP-N-acetylglucosamine 1-carboxyvinyltransferase (EC 2.5.1.7), encoded by WP_085233229.1.
- H+ + Nicotinamide adenine dinucleotide phosphate - reduced + UDP-N-acetyl-3-O-(1-carboxyvinyl)-D-glucosamine → Nicotinamide adenine dinucleotide phosphate + UDP-N-acetylmuramate in the cytosol. UDP-N-acetylenolpyruvoylglucosamine reductase (EC 1.3.1.98), encoded by WP_085235610.1.
- L-Alanine + ATP + UDP-N-acetylmuramate → ADP + H+ + Phosphate + UDP-N-acetylmuramoyl-L-alanine in the cytosol. UDP-N-acetylmuramoyl-L-alanine synthetase (EC 6.3.2.8), encoded by WP_085232961.1.
- ATP + D-Glutamate + UDP-N-acetylmuramoyl-L-alanine → ADP + H+ + Phosphate + UDP-N-acetylmuramoyl-L-alanyl-D-glutamate in the cytosol. UDP-N-acetylmuramoyl-L-alanyl-D-glutamate synthetase (EC 6.3.2.9), encoded by WP_085232964.1.
- Meso-2,6-Diaminoheptanedioate + ATP + UDP-N-acetylmuramoyl-L-alanyl-D-glutamate → ADP + H+ + Phosphate + UDP-N-acetylmuramoyl-L-alanyl-D-gamma-glutamyl-meso-2,6-diaminopimelate in the cytosol. UDP-N-acetylmuramoyl-L-alanyl-D-glutamyl-meso-2,6-diaminopimelate synthetase (EC 6.3.2.13), encoded by WP_085232645.1 or WP_085232967.1.
- CTP + D-Glucose 1-phosphate + H+ ⇌ Diphosphate + CDP-glucose in the cytosol. Alpha-D-glucose cytidylyltransferase (EC 2.7.7.33), encoded by WP_085234324.1.
- CDP-glucose → H2O + CDP-4-dehydro-6-deoxy-D-glucose in the cytosol. CDP glucose 4 6 dehydratase (EC 4.2.1.45), no gene assigned.
- H+ + Nicotinamide adenine dinucleotide - reduced + CDP-4-dehydro-6-deoxy-D-glucose → H2O + Nicotinamide adenine dinucleotide + CDP-4-dehydro-3-6-dideoxy-D-glucose in the cytosol. CDP 4 dehydro 6 deoxyglucose reductase, no gene assigned.
- H+ + Nicotinamide adenine dinucleotide - reduced + CDP-4-dehydro-3-6-dideoxy-D-glucose → Nicotinamide adenine dinucleotide + CDP-abequose in the cytosol. CDP abequose synthase, no gene assigned.
- CDP-abequose + Undecaprenyl diphosphate galactose-rhamnose-mannose → CDP + H+ + Undecaprenyl diphosphate galactose-rhamnose-mannose-abequose in the cytosol. Abequosyl transferase, no gene assigned.
- Acetyl-CoA + Undecaprenyl diphosphate galactose-rhamnose-mannose-abequose → Coenzyme A + Undecaprenyl diphosphate galactose-rhamnose-mannose-abequose-acetyl in the cytosol. O-antigen Acetyl-Transferase, no gene assigned.
- DTTP + D-Glucose 1-phosphate + H+ → DTDPglucose + Diphosphate in the cytosol. Glucose-1-phosphate thymidylyltransferase (EC 2.7.7.24), encoded by WP_085234324.1 or WP_085235449.1.
- DTDPglucose → DTDP-4-dehydro-6-deoxy-D-glucose + H2O in the cytosol. DTDPglucose 4,6-dehydratase (EC 4.2.1.46), encoded by WP_085233500.1 or WP_085233823.1 or WP_085234321.1 or WP_085234358.1 or WP_085234971.1.
- DTDP-4-dehydro-6-deoxy-D-glucose → DTDP-4-dehydro-6-deoxy-L-mannose in the cytosol. DTDP-4-dehydrorhamnose 3,5-epimerase (EC 5.1.3.13), encoded by WP_085233499.1 or WP_085234323.1.
- DTDP-4-dehydro-6-deoxy-L-mannose + H+ + Nicotinamide adenine dinucleotide phosphate - reduced → DTDP-L-rhamnose + Nicotinamide adenine dinucleotide phosphate in the cytosol. DTDP-4-dehydrorhamnose reductase (EC 1.1.1.133), encoded by WP_085231483.1.
- DTDP-L-rhamnose + Undecaprenyl diphosphate galactose → DTDP + H+ + Undecaprenyl diphosphate galactose-rhamnose in the cytosol. Rhamnosyl transferase, no gene assigned.
- GDP-D-mannose + Undecaprenyl diphosphate galactose-rhamnose → GDP + H+ + Undecaprenyl diphosphate galactose-rhamnose-mannose in the cytosol. Mannosyl transferase, no gene assigned.
- D-Glucose 1-phosphate + H+ + UTP → Diphosphate + UDPglucose in the cytosol. UTP-glucose-1-phosphate uridylyltransferase (irreversible) (EC 2.7.7.9), encoded by WP_085234870.1.
- H2O + 2 Nicotinamide adenine dinucleotide + UDPglucose → 3 H+ + 2 Nicotinamide adenine dinucleotide - reduced + UDP-D-glucuronate in the cytosol. UDPglucose 6-dehydrogenase (EC 1.1.1.22), encoded by WP_085235280.1 or WP_085235454.1.
- D-Fructose 6-phosphate + L-Glutamine → D-Glucosamine 6-phosphate + L-Glutamate in the cytosol. Glutamine-fructose-6-phosphate transaminase (EC 2.6.1.16), encoded by WP_085231352.1 or WP_085233528.1.
- D-Glucosamine 1-phosphate ⇌ D-Glucosamine 6-phosphate in the cytosol. Phosphoglucosamine mutase (EC 5.4.2.10), no gene assigned.
- D-Glutamate ⇌ L-Glutamate in the cytosol. Glutamate racemase (EC 5.1.1.3), encoded by WP_085233206.1.
- H2O + 1D-myo-Inositol 1-phosphate → Myo-Inositol + Phosphate in the cytosol. Myo-inositol 1-phosphatase (EC 3.1.3.25), encoded by WP_085235198.1 or WP_085235855.1.
- H2O + Undecaprenyl diphosphate → H+ + Phosphate + Undecaprenyl phosphate in the cytosol. Undecaprenyl-diphosphatase, encoded by WP_085234468.1.
- 2 H+ + Undecaprenyl phosphate + UDPgalactose → UMP + Undecaprenyl diphosphate galactose in the cytosol. Undecaprenol-phosphate galactosephosphotransferase, no gene assigned.
- H2O + Undecaprenyl diphosphate → H+ + Phosphate + Undecaprenyl phosphate in the extracellular space. Undecaprenyl-diphosphatase (periplasm), encoded by WP_085234468.1.
- GDP-D-mannose + H2O → GMP + 2 H+ + D-Mannose 1-phosphate in the cytosol. GDP-mannose phyrophosphatase (EC 3.6.1.21), no gene assigned.
- GDP + H+ + D-Mannose 1-phosphate → GDP-D-mannose + Phosphate in the cytosol. Mannose-1-phosphate guanylyltransferase (GDP) (EC 2.7.7.22), encoded by WP_085231481.1.